Protein homeostasis > ubiquitin-proteasome system > ubiquitin-fold protein conjugation > ubiquitin conjugation (ubiquitylation) > ubiquitin receptor regulatory protein (DA1)
Helianthus annuus, MapMan bin assignment (PLAZA 5.0)

Identifier: 19.2.2.1.6
Parent bin: Protein homeostasis > ubiquitin-proteasome system > ubiquitin-fold protein conjugation > ubiquitin conjugation (ubiquitylation)

Genes assigned to this bin (8):
HanXRQChr05g0155841, HanXRQChr05g0153651, HanXRQChr07g0201771, HanXRQChr15g0472931, HanXRQChr14g0458391, HanXRQChr04g0104501, HanXRQChr09g0264201, HanXRQChr08g0221271
